Organism: Chondrus crispus

Inferred computationally, by protein orthology, from the curated rice pathway; names of forms and residue numbers follow that pathway's proteins.

Steps in order:

Step 1. Binding of RFC
Inputs: RNA primer:origin duplex:DNA primer + RFC heteropentamer
Outputs: RFC heteropentamer:RNA primer:DNA primer:origin duplex
Takes place in: nucleoplasm
Where:
  RNA primer:origin duplex:DNA primer = complex of DNA primer, RNA primer:origin duplex:DNA polymerase alpha:primase complex
  RNA primer:origin duplex:DNA polymerase alpha:primase complex = complex of RNA primer, origin of replication, DNA polymerase alpha:primase
  DNA polymerase alpha:primase = complex of CHC_T00010052001, Ghost homologue of POLA2, Ghost homologue of POLA3, Ghost homologue of POLA4
  RFC heteropentamer = complex of CHC_T00009484001, CHC_T00001637001, CHC_T00005398001, CHC_T00005835001, CHC_T00003399001
  RFC heteropentamer:RNA primer:DNA primer:origin duplex = complex of RFC heteropentamer, RNA primer:origin duplex:DNA primer
Follows, from another pathway: Synthesis of 20 nucelotide primer at origin
Next: step 2

Step 2. Formation of sliding clamp
Inputs: RFC heteropentamer:RNA primer:DNA primer:origin duplex + PCNA homotrimer + ATP
Outputs: ADP + RFC heteropentamer:RNA primer:DNA primer:origin duplex:PCNA homotrimer
Takes place in: nucleoplasm
Where:
  PCNA homotrimer = complex of 3 CHC_T00010302001
  RFC heteropentamer:RNA primer:DNA primer:origin duplex:PCNA homotrimer = complex of RFC heteropentamer, RNA primer:origin duplex:DNA primer, PCNA homotrimer
Next: step 3

Step 3. Dissociation of RFC after sliding clamp formation
Inputs: RFC heteropentamer:RNA primer:DNA primer:origin duplex:PCNA homotrimer
Outputs: RFC heteropentamer + RNA primer:DNA primer:origin duplex:PCNA homotrimer
Takes place in: nucleoplasm
Where:
  RNA primer:DNA primer:origin duplex:PCNA homotrimer = complex of RNA primer:origin duplex:DNA primer, PCNA homotrimer
Next: step 4

Step 4. Formation of Processive complex
Inputs: RNA primer:DNA primer:origin duplex:PCNA homotrimer + DNA polymerase delta tetramer
Outputs: Processive complex
Takes place in: nucleoplasm
Where:
  DNA polymerase delta tetramer = complex of CHC_T00007205001, CHC_T00008124001, Ghost homologue of POLD3, Ghost homologue of POLD4
  Processive complex = complex of DNA polymerase delta tetramer, RNA primer:DNA primer:origin duplex:PCNA homotrimer
Leads on, in another pathway, to: Formation of Okazaki fragments

Members (9): CHC_T00001637001, CHC_T00003399001, CHC_T00005398001, CHC_T00005835001, CHC_T00007205001, CHC_T00008124001, CHC_T00009484001, CHC_T00010052001, CHC_T00010302001

Name of the pathway: Leading strand synthesis
Plant Reactome R-CCR-9675815

Part of: DNA strand Elongation